L-proline degradation into L-glutamate in Hufsiella ginkgonis

Class: Amino-acid degradation. Proteins placed by automatic annotation (unreviewed entries).

Sub-pathway: L-glutamate from L-proline
Step 2 of 2: L-glutamate gamma-semialdehyde dehydrogenase (EC 1.2.1.88). Genes: pruA (GS398_05025, A0A7K1XUG3)
  L-glutamate 5-semialdehyde + NAD(+) + H2O = L-glutamate + NADH + 2 H(+) [RHEA:30235]
